Cysteine and methionine metabolism - Pseudomonas alloputida
KEGG pathway pald00270
Organism: Pseudomonas alloputida (Prokaryotes > Bacteria > other Gammaproteobacteria > Pseudomonas)
Derived from the reference map by orthology, which does not show that the pathway is active here.
Class: Metabolism > Amino acid metabolism

Cysteine and methionine are sulfur-containing amino acids. Cysteine is synthesized from serine through different pathways in different organism groups. In bacteria and plants, cysteine is converted from serine (via acetylserine) by transfer of hydrogen sulfide. In animals, methionine-derived homocysteine is used as sulfur source and its condensation product with serine (cystathionine) is converted to cysteine. Cysteine is metabolized to pyruvate in multiple routes. Methionine is an essential amino acid, which animals cannot synthesize. In bacteria and plants, methionine is synthesized from aspartate. S-Adenosylmethionine (SAM), synthesized from methionine and ATP, is a methyl group donor in many important transfer reactions including DNA methylation for regulation of gene expression. SAM may also be used to regenerate methionine in the methionine salvage pathway.

Methionine biosynthesis, aspartate => homoserine => methionine (module M00017, complete in this genome)
(1) L-Aspartate => 4-Phospho-L-aspartate. ATP + L-Aspartate <=> ADP + 4-Phospho-L-aspartate (R00480, EC 2.7.2.4). Catalysed by aspartate kinase: LU682_007910.
(2) 4-Phospho-L-aspartate => L-Aspartate 4-semialdehyde. L-Aspartate 4-semialdehyde + Orthophosphate + NADP+ <=> 4-Phospho-L-aspartate + NADPH + H+ (R02291, EC 1.2.1.11). Catalysed by aspartate-semialdehyde dehydrogenase: asd (LU682_021085).
(3) L-Aspartate 4-semialdehyde <=> L-Homoserine. L-Homoserine + NAD+ <=> L-Aspartate 4-semialdehyde + NADH + H+ (R01773, EC 1.1.1.3). Catalysed by homoserine dehydrogenase: LU682_023530, LU682_003595. Alternatively: L-Homoserine + NADP+ <=> L-Aspartate 4-semialdehyde + NADPH + H+ (R01775, EC 1.1.1.3). Catalysed by homoserine dehydrogenase: LU682_023530, LU682_003595.
(4) L-Homoserine <=> O-Succinyl-L-homoserine. Succinyl-CoA + L-Homoserine <=> CoA + O-Succinyl-L-homoserine (R01777, EC 2.3.1.46). Catalysed by homoserine O-acetyltransferase/O-succinyltransferase: LU682_027715.
(5) O-Succinyl-L-homoserine => L-Cystathionine. O-Succinyl-L-homoserine + L-Cysteine <=> L-Cystathionine + Succinate (R03260, EC 2.5.1.48). Catalysed by cystathionine gamma-synthase: LU682_003570.
(6) From the product of step 3: L-Homoserine => O-Phospho-L-homoserine. Reaction R01771. No gene is listed for this step.
(7) O-Phospho-L-homoserine => L-Cystathionine. Reaction R13363. No gene is listed for this step.
(8) L-Cystathionine => L-Homocysteine. L-Cystathionine + H2O <=> L-Homocysteine + Ammonia + Pyruvate (R01286, EC 4.4.1.13). Catalysed by cysteine-S-conjugate beta-lyase: LU682_008265.
(9) L-Homocysteine => L-Methionine. 5-Methyltetrahydrofolate + L-Homocysteine <=> Tetrahydrofolate + L-Methionine (R00946, EC 2.1.1.13). Catalysed by 5-methyltetrahydrofolate--homocysteine methyltransferase: metH (LU682_019105). Alternatively: 5-Methyltetrahydropteroyltri-L-glutamate + L-Homocysteine <=> Tetrahydropteroyltri-L-glutamate + L-Methionine (R04405, EC 2.1.1.14). Catalysed by 5-methyltetrahydropteroyltriglutamate--homocysteine methyltransferase: LU682_017135.

Cysteine biosynthesis, serine => cysteine (module M00021, complete in this genome)
(1) L-Serine <=> O-Acetyl-L-serine. L-Serine + Acetyl-CoA <=> O-Acetyl-L-serine + CoA (R00586, EC 2.3.1.30). Catalysed by serine O-acetyltransferase: LU682_000995, cysE (LU682_004520), LU682_005860, LU682_014850.
(2) O-Acetyl-L-serine + Hydrogen sulfide => L-Cysteine. O-Acetyl-L-serine + Hydrogen sulfide <=> L-Cysteine + Acetate (R00897, EC 2.5.1.47). Catalysed by cysteine synthase: cysK (LU682_007155).

Methionine degradation (module M00035, partly present)
(1) L-Methionine => S-Adenosyl-L-methionine. Orthophosphate + Diphosphate + S-Adenosyl-L-methionine <=> ATP + L-Methionine + H2O (R00177, EC 2.5.1.6). Catalysed by S-adenosylmethionine synthetase: metK (LU682_027060).
(2) S-Adenosyl-L-methionine => S-Adenosyl-L-homocysteine. Reaction R04858. No gene is listed for this step.
(3) S-Adenosyl-L-homocysteine => L-Homocysteine. S-Adenosyl-L-homocysteine + H2O <=> Adenosine + L-Homocysteine (R00192, EC 3.13.2.1). Catalysed by adenosylhomocysteinase: ahcY (LU682_027105).
(4) L-Serine + L-Homocysteine => L-Cystathionine. Reaction R01290. No gene is listed for this step.

Further reactions
  5'-Methylthioadenosine => 5-Methylthio-D-ribose. 5'-Methylthioadenosine + H2O <=> Adenine + 5-Methylthio-D-ribose (R01401, EC 3.2.2.9). Catalysed by adenosylhomocysteine nucleosidase: LU682_014230.
  5'-Methylthioadenosine => S-Methyl-5-thio-D-ribose 1-phosphate. 5'-Methylthioadenosine + Orthophosphate <=> Adenine + S-Methyl-5-thio-D-ribose 1-phosphate (R01402, EC 2.4.2.28). Catalysed by purine-nucleoside/S-methyl-5'-thioadenosine phosphorylase / adenosine deaminase: pgeF (LU682_003330).
  S-Methyl-5-thio-D-ribose 1-phosphate <=> S-Methyl-5-thio-D-ribulose 1-phosphate (R04420, EC 5.3.1.23). Catalysed by methylthioribose-1-phosphate isomerase: mtnA (LU682_022055).
  1,2-Dihydroxy-5-(methylthio)pent-1-en-3-one => 4-Methylthio-2-oxobutanoic acid. 1,2-Dihydroxy-5-(methylthio)pent-1-en-3-one + Oxygen <=> 4-Methylthio-2-oxobutanoic acid + Formate (R07364, EC 1.13.11.54). Catalysed by 1,2-dihydroxy-3-keto-5-methylthiopentene dioxygenase: LU682_021710.
  4-Methylthio-2-oxobutanoic acid => L-Methionine. 4-Methylthio-2-oxobutanoic acid + L-Glutamate <=> L-Methionine + 2-Oxoglutarate (R07396, EC 2.6.1.57). Catalysed by aromatic-amino-acid transaminase: LU682_012050, LU682_021195.
  S-Adenosyl-L-homocysteine => S-Ribosyl-L-homocysteine. S-Adenosyl-L-homocysteine + H2O <=> S-Ribosyl-L-homocysteine + Adenine (R00194, EC 3.2.2.9). Catalysed by adenosylhomocysteine nucleosidase: LU682_014230.
  L-Cystathionine <=> L-Cysteine. L-Cystathionine + H2O <=> L-Cysteine + Ammonia + 2-Oxobutanoate (R01001, EC 4.4.1.1). Catalysed by cystathionine gamma-lyase: LU682_007035.
  L-Methionine => Methanethiol. L-Methionine + H2O <=> Methanethiol + Ammonia + 2-Oxobutanoate (R00654, EC 4.4.1.11). Catalysed by methionine-gamma-lyase: LU682_024845.
  Methanethiol => L-Methionine. O-Acetyl-L-homoserine + Methanethiol <=> L-Methionine + Acetate (R00651, EC 2.5.1.49). Catalysed by O-acetylhomoserine (thiol)-lyase: LU682_017985.
  1,2-Dihydroxy-5-(methylthio)pent-1-en-3-one => 3-(Methylthio)propanoate. 1,2-Dihydroxy-5-(methylthio)pent-1-en-3-one + Oxygen <=> 3-(Methylthio)propanoate + Formate + CO (R07363, EC 1.13.11.53). Catalysed by 1,2-dihydroxy-3-keto-5-methylthiopentene dioxygenase: LU682_021710.
  L-Homoserine => O-Acetyl-L-homoserine. Acetyl-CoA + L-Homoserine <=> CoA + O-Acetyl-L-homoserine (R01776, EC 2.3.1.31). Catalysed by homoserine O-acetyltransferase/O-succinyltransferase: LU682_027715.
  O-Acetyl-L-homoserine => L-Homocysteine. O-Acetyl-L-homoserine + Hydrogen sulfide <=> L-Homocysteine + Acetate (R01287, EC 2.5.1.49). Catalysed by O-acetylhomoserine (thiol)-lyase: LU682_017985.
  O-Acetyl-L-homoserine => L-Homocysteine. O-Acetyl-L-homoserine + Thiosulfate + Thioredoxin + H+ <=> L-Homocysteine + Sulfite + Thioredoxin disulfide + Acetate (R02026). Catalysed by cystathionine gamma-synthase: LU682_003570; O-acetylhomoserine (thiol)-lyase: LU682_017985.
  O-Acetyl-L-homoserine => L-Cystathionine. O-Acetyl-L-homoserine + L-Cysteine <=> L-Cystathionine + Acetate (R03217, EC 2.5.1.48). Catalysed by cystathionine gamma-synthase: LU682_003570.
  O-Succinyl-L-homoserine => 2-Oxobutanoate. O-Succinyl-L-homoserine + H2O <=> 2-Oxobutanoate + Succinate + Ammonia (R00999, EC 2.5.1.48). Catalysed by cystathionine gamma-synthase: LU682_003570.
  2-Oxobutanoate <=> (S)-2-Aminobutanoate. (S)-2-Aminobutanoate + 2-Oxoglutarate <=> 2-Oxobutanoate + L-Glutamate (R10991, EC 2.6.1.42). Catalysed by branched-chain amino acid aminotransferase: LU682_012460.
  (S)-2-Aminobutanoate => gamma-L-Glutamyl-L-2-aminobutyrate. ATP + L-Glutamate + (S)-2-Aminobutanoate <=> ADP + Orthophosphate + gamma-L-Glutamyl-L-2-aminobutyrate (R10993, EC 6.3.2.2). Catalysed by glutamate---cysteine ligase: gshA (LU682_001075).
  gamma-L-Glutamyl-L-2-aminobutyrate => Ophthalmate. ATP + gamma-L-Glutamyl-L-2-aminobutyrate + Glycine <=> ADP + Orthophosphate + Ophthalmate (R10994, EC 6.3.2.3). Catalysed by glutathione synthase: gshB (LU682_027190).
  O-Succinyl-L-homoserine => L-Homocysteine. O-Succinyl-L-homoserine + Hydrogen sulfide <=> L-Homocysteine + Succinate (R01288, EC 2.5.1.48, 2.5.1.-). Catalysed by cystathionine gamma-synthase: LU682_003570; O-succinylhomoserine sulfhydrylase: LU682_021025.
  L-Cysteine <=> Pyruvate. L-Cysteine + H2O <=> Hydrogen sulfide + Pyruvate + Ammonia (R00782, EC 4.4.1.1, 4.4.1.13). Catalysed by cystathionine gamma-lyase: LU682_007035; cysteine-S-conjugate beta-lyase: LU682_008265.
  Mercaptopyruvate => Pyruvate. Mercaptopyruvate + Thioredoxin <=> Hydrogen sulfide + Pyruvate + Thioredoxin disulfide (R03105, EC 2.8.1.2). Catalysed by thiosulfate/3-mercaptopyruvate sulfurtransferase: LU682_026750, LU682_027820.
  L-Cysteine <=> D-Cysteine (R00903, EC 5.1.1.10). Catalysed by amino-acid racemase: alr (LU682_011580).
  L-Cystine => Thiocysteine. L-Cystine + H2O <=> Pyruvate + Ammonia + Thiocysteine (R02408, EC 4.4.1.1, 4.4.1.13). Catalysed by cystathionine gamma-lyase: LU682_007035; cysteine-S-conjugate beta-lyase: LU682_008265.
  L-Serine => Dehydroalanine. L-Serine <=> Dehydroalanine + H2O (R00590, EC 4.3.1.17). Catalysed by L-serine dehydratase: LU682_001405, LU682_005245, LU682_014810; L-serine/L-threonine ammonia-lyase: LU682_015995.
  O-Phospho-L-serine <=> 3-Phosphonooxypyruvate. O-Phospho-L-serine + 2-Oxoglutarate <=> 3-Phosphonooxypyruvate + L-Glutamate (R04173, EC 2.6.1.52). Catalysed by phosphoserine aminotransferase: serC (LU682_022045).
  3-Phosphonooxypyruvate <=> 3-Phospho-D-glycerate. 3-Phospho-D-glycerate + NAD+ <=> 3-Phosphonooxypyruvate + NADH + H+ (R01513, EC 1.1.1.95). Catalysed by D-3-phosphoglycerate dehydrogenase / 2-oxoglutarate reductase: serA (LU682_028015), LU682_017965.
  O-Phospho-L-serine => L-Cysteine. O-Phospho-L-serine + Hydrogen sulfide <=> L-Cysteine + Orthophosphate (R07274, EC 2.5.1.47). Catalysed by cysteine synthase: cysK.
  1-Aminocyclopropane-1-carboxylate => 2-Oxobutanoate. 1-Aminocyclopropane-1-carboxylate + H2O <=> 2-Oxobutanoate + Ammonia (R00997, EC 3.5.99.7). Catalysed by 1-aminocyclopropane-1-carboxylate deaminase: LU682_020965.
  O-Acetyl-L-serine => S-Sulfo-L-cysteine. O-Acetyl-L-serine + Thiosulfate <=> S-Sulfo-L-cysteine + Acetate (R03132, EC 2.5.1.144). Catalysed by S-sulfo-L-cysteine synthase (O-acetyl-L-serine-dependent): cysM (LU682_022895).
  L-Methionine S-oxide => L-Methionine. L-Methionine + Thioredoxin disulfide + H2O <=> L-Methionine S-oxide + Thioredoxin (R02025, EC 1.8.4.14). Catalysed by L-methionine (R)-S-oxide reductase: LU682_021480.
  (2R)-3-Sulfolactate <=> 3-Sulfopyruvate. (2R)-3-Sulfolactate + NAD+ <=> 3-Sulfopyruvate + NADH + H+ (R07136, EC 1.1.1.37). Catalysed by malate dehydrogenase: LU682_003540.

Compounds on the reference map, across all species
S-Adenosyl-L-methionine; S-Adenosyl-L-homocysteine; Pyruvate; L-Alanine; L-Aspartate; Glutathione; Sulfate; L-Serine; L-Methionine; Sulfite; L-Cysteine; 2-Oxobutanoate; L-Homocysteine; 5'-Methylthioadenosine; 3-Phospho-D-glycerate; L-Homoserine; Hydrogen sulfide; Methanethiol; L-Aspartate 4-semialdehyde; L-Cystine; L-Cysteate; 3-Sulfino-L-alanine; D-Cysteine; Mercaptopyruvate; O-Acetyl-L-serine; O-Phospho-L-serine; O-Acetyl-L-homoserine; O-Succinyl-L-homoserine; S-Adenosylmethioninamine; 4-Methylthio-2-oxobutanoic acid; 1-Aminocyclopropane-1-carboxylate; L-Homocystine; Thiocysteine; Dehydroalanine; L-Cystathionine; (S)-2-Aminobutanoate; L-Methionine S-oxide; 4-Phospho-L-aspartate; 5-Methylthio-D-ribose; N-Formylmethionine; 3-Phosphonooxypyruvate; S-Inosyl-L-homocysteine; S-Ribosyl-L-homocysteine; S-Methyl-5-thio-D-ribose 1-phosphate; S-Methyl-5-thio-D-ribulose 1-phosphate; Nicotianamine; Aminoacyl-L-methionine; S-Glutathionyl-L-cysteine; 3-Sulfinylpyruvate; 3-Sulfopyruvate; 3-Mercaptolactate; S-Sulfo-L-cysteine; Ethylene; 3-(Methylthio)propanoate; Sulfur dioxide; 1-Deoxy-D-xylulose 5-phosphate; HSO3-; (S)-3-Sulfolactate; (2R)-3-Sulfolactate; 1,2-Dihydroxy-5-(methylthio)pent-1-en-3-one; 2,3-Diketo-5-methylthiopentyl-1-phosphate; 2-Hydroxy-3-keto-5-methylthiopentenyl-1-phosphate; N-Acyl-L-homoserine lactone; 5'-S-Methyl-5'-thioinosine; gamma-L-Glutamyl-L-2-aminobutyrate; Ophthalmate; S-Methyl-1-thio-D-xylulose 5-phosphate

Modules complete in this genome
  Cysteine biosynthesis, serine => cysteine (M00021)
  Methionine biosynthesis, aspartate => homoserine => methionine (M00017)

Related pathways
  Glycolysis / Gluconeogenesis; Alanine, aspartate and glutamate metabolism; Glycine, serine and threonine metabolism; Valine, leucine and isoleucine biosynthesis; Taurine and hypotaurine metabolism; Glutathione metabolism; Pyruvate metabolism; Propanoate metabolism; Pantothenate and CoA biosynthesis; Terpenoid backbone biosynthesis; Sulfur metabolism
